Styrene degradation - Pelagerythrobacter marinus
KEGG pathway pmas00643
Organism: Pelagerythrobacter marinus (Prokaryotes > Bacteria > Alphaproteobacteria > Pelagerythrobacter)
The steps and any description are KEGG's general ones. This genome's genes are matched to them by orthology.
Only part of this genome's gene assignments is listed here.
Class: Metabolism > Xenobiotics biodegradation and metabolism

[Reactions]
- 4-Maleylacetoacetate <=> 4-Fumarylacetoacetate (R03181, EC 5.2.1.2). Catalysed by maleylacetoacetate isomerase: maiA (NCF86_10040).
- 4-Fumarylacetoacetate => Fumarate + Acetoacetate. Acetoacetate + Fumarate <=> 4-Fumarylacetoacetate + H2O (R01364, EC 3.7.1.2). Catalysed by fumarylacetoacetate (FAA) hydrolase: NCF86_10045.
- Lactoyl-CoA => (S)-Lactate. Lactoyl-CoA + Acetate <=> (S)-Lactate + Acetyl-CoA (R05508, EC 2.8.3.1). Catalysed by propionate CoA-transferase: NCF86_16995.
- Acrylamide => Acrylic acid. Acrylic acid + Ammonia <=> Acrylamide + H2O (R05551, EC 3.5.1.4). Catalysed by amidase: NCF86_07330.
- 2-Hydroxy-6-oxoocta-2,4,7-trienoate => Acrylic acid + 2-Hydroxy-2,4-pentadienoate. 2-Hydroxy-6-oxoocta-2,4,7-trienoate + H2O <=> 2-Hydroxy-2,4-pentadienoate + Acrylic acid (R05362, EC 3.7.1.9). Catalysed by 2-hydroxymuconate-semialdehyde hydrolase: NCF86_10580.
- Phenylacetaldehyde => Phenylacetic acid. Phenylacetaldehyde + NAD+ + H2O <=> Phenylacetic acid + NADH + H+ (R02536, EC 1.2.1.39). Catalysed by phenylacetaldehyde dehydrogenase: NCF86_10785.
- 2-Phenylacetamide => Phenylacetic acid. 2-Phenylacetamide + H2O <=> Phenylacetic acid + Ammonia (R02540, EC 3.5.1.4). Catalysed by amidase: NCF86_07330.
